L-serine biosynthesis in Haloterrigena turkmenica DSM 5511

Class: Amino-acid biosynthesis. Proteins placed by automatic annotation (unreviewed entries).

Sub-pathway: L-serine from 3-phospho-D-glycerate
Step 1 of 3: phosphoglycerate dehydrogenase (EC 1.1.1.95). Genes: Htur_0077 (D2RTD5)
  (2R)-3-phosphoglycerate + NAD(+) = 3-phosphooxypyruvate + NADH + H(+) [RHEA:12641]

Not placed at a step:
Other members. Genes: Htur_0070 (D2RTC8)
